Menaquinone biosynthesis in Staphylococcus rostri

Class: Quinol/quinone metabolism. Proteins placed by automatic annotation (unreviewed entries).

Sub-pathway: menaquinol from 1,4-dihydroxy-2-naphthoate
Step 1 of 2: 1,4-dihydroxy-2-naphthoate polyprenyltransferase (EC 2.5.1.74). Genes: menA (CD122_09140, A0A2K3YKW4)
  an all-trans-polyprenyl diphosphate + 1,4-dihydroxy-2-naphthoate + H(+) = a 2-demethylmenaquinol + CO2 + diphosphate [RHEA:26478]
Step 2 of 2: demethylmenaquinone methyltransferase (EC 2.1.1.163). Genes: menG (CD122_05625, A0A2K3YQR7)
  a 2-demethylmenaquinol + S-adenosyl-L-methionine = a menaquinol + S-adenosyl-L-homocysteine + H(+) [RHEA:42640]

Not placed at a step:
Member: o-succinylbenzoate--CoA ligase (EC 6.2.1.26). Genes: menE (CD122_09870, A0A2K3YIN0)
  2-succinylbenzoate + ATP + CoA = 2-succinylbenzoyl-CoA + AMP + diphosphate [RHEA:17009]
Member: 2-succinyl-5-enolpyruvyl-6-hydroxy-3-cyclohexene-1-carboxylic-acid synthase (EC 2.2.1.9). Genes: menD (CD122_09130, A0A2K3YJU9)
  isochorismate + 2-oxoglutarate + H(+) = 5-enolpyruvoyl-6-hydroxy-2-succinyl-cyclohex-3-ene-1-carboxylate + CO2 [RHEA:25593]
Member: 2-succinyl-6-hydroxy-2,4-cyclohexadiene-1-carboxylate synthase (EC 4.2.99.20). Genes: menH (CD122_09125, A0A2K3YJV2)
  5-enolpyruvoyl-6-hydroxy-2-succinyl-cyclohex-3-ene-1-carboxylate = (1R,6R)-6-hydroxy-2-succinyl-cyclohexa-2,4-diene-1-carboxylate + pyruvate [RHEA:25597]
Member: 1,4-dihydroxy-2-naphthoyl-CoA synthase (EC 4.1.3.36). Genes: menB (CD122_09120, A0A2K3YKP1)
  2-succinylbenzoyl-CoA + H(+) = 1,4-dihydroxy-2-naphthoyl-CoA + H2O [RHEA:26562]
